Pyridoxal 5'-phosphate biosynthesis in Faecalibacillus intestinalis

Class: Cofactor biosynthesis. Proteins placed by automatic annotation (unreviewed entries).

Member: pyridoxal 5'-phosphate synthase (glutamine hydrolyzing) (EC 4.3.3.6). Genes: pdxS (C7U54_13035, A0A2T3FN34)
  aldehydo-D-ribose 5-phosphate + D-glyceraldehyde 3-phosphate + L-glutamine = pyridoxal 5'-phosphate + L-glutamate + phosphate + 3 H2O + H(+) [RHEA:31507]
Member: pyridoxal 5'-phosphate synthase (glutamine hydrolyzing) (EC 4.3.3.6); glutaminase (EC 3.5.1.2). Genes: pdxT (C7U54_13030, A0A2T3FN05)
  aldehydo-D-ribose 5-phosphate + D-glyceraldehyde 3-phosphate + L-glutamine = pyridoxal 5'-phosphate + L-glutamate + phosphate + 3 H2O + H(+) [RHEA:31507]
  L-glutamine + H2O = L-glutamate + NH4(+) [RHEA:15889]
